Gluconeogenesis in Tritonibacter aquimaris

Class: Carbohydrate biosynthesis. Proteins placed by automatic annotation (unreviewed entries).

Member: glucose-6-phosphate isomerase (EC 5.3.1.9). Genes: pgi (GG681_02595, A0A844AWE5)
  alpha-D-glucose 6-phosphate = beta-D-fructose 6-phosphate [RHEA:11816]
Member: triose-phosphate isomerase (EC 5.3.1.1). Genes: tpiA (GG681_00880, A0A844AJL7)
  D-glyceraldehyde 3-phosphate = dihydroxyacetone phosphate [RHEA:18585]
Member: phosphoenolpyruvate carboxykinase (ATP) (EC 4.1.1.49). Genes: pckA (GG681_06015, A0A844AL54)
  oxaloacetate + ATP = phosphoenolpyruvate + ADP + CO2 [RHEA:18617]
Member: pyruvate carboxylase (EC 6.4.1.1). Genes: GG681_00030 (A0A844AUX4)
  hydrogencarbonate + pyruvate + ATP = oxaloacetate + ADP + phosphate + H(+) [RHEA:20844]
